Organism: Setaria viridis
Source: MapMan bin assignment (PLAZA 5.0)

Genes assigned to this bin (1):
- LOC117852452 (putative transferase At4g12130, mitochondrial)

MapMan bin: Coenzyme metabolism > iron-sulfur cluster assembly machinery > mitochondrial ISC system > transfer phase > assembly factor (IBA57)
Identifier: 7.11.2.2.4
Parent bin: Coenzyme metabolism > iron-sulfur cluster assembly machinery > mitochondrial ISC system > transfer phase
